# Phosphonate and phosphinate metabolism - Paraflavitalea soli
KEGG pathway pseg00440
Organism: Paraflavitalea soli (Prokaryotes > Bacteria > Bacteroidota > Paraflavitalea)
Projected from a reference pathway through KEGG orthologs, so not all of it need apply to this organism.
Class: Metabolism > Metabolism of other amino acids

[Reactions]
alpha-D-Ribose 1,2-cyclic phosphate 5-phosphate => D-Ribose 1,5-bisphosphate. alpha-D-Ribose 1,2-cyclic phosphate 5-phosphate + H2O <=> D-Ribose 1,5-bisphosphate (R10205, EC 3.1.4.55). Catalysed by phosphoribosyl 1,2-cyclic phosphate phosphodiesterase: D3H65_27115.
(2-Amino-1-hydroxyethyl)phosphonate => Glycine. (2-Amino-1-hydroxyethyl)phosphonate + Oxygen <=> Glycine + Orthophosphate (R10722, EC 1.13.11.78). Catalysed by 2-amino-1-hydroxyethylphosphonate dioxygenase (glycine-forming): D3H65_26340.
